Tricarboxylic acid cycle in Formosa agariphila KMM 3901

Class: Carbohydrate metabolism. Proteins placed by automatic annotation (unreviewed entries).

Sub-pathway: (S)-malate from fumarate
Step 1 of 1: fumarate hydratase (EC 4.2.1.2). Genes: fumC (BN863_14120, T2KM89)
  (S)-malate = fumarate + H2O [RHEA:12460]

Sub-pathway: isocitrate from oxaloacetate
Step 1 of 2: citrate synthase (unknown stereospecificity) (EC 2.3.3.16); citrate (Si)-synthase (EC 2.3.3.1). Genes: BN863_5910 (T2KIQ6)
  oxaloacetate + acetyl-CoA + H2O = citrate + CoA + H(+) [RHEA:16845]
Step 2 of 2: aconitate hydratase (EC 4.2.1.3). Genes: BN863_8820 (T2KKQ3)
  citrate = D-threo-isocitrate [RHEA:10336]

Sub-pathway: succinate from succinyl-CoA (ligase route)
Step 1 of 1: succinate--CoA ligase (ADP-forming) (EC 6.2.1.5); succinate--CoA ligase (GDP-forming) (EC 6.2.1.4). Genes: sucC (BN863_7410, T2KJ39), sucD (BN863_14720, T2KMG9)
  succinate + ATP + CoA = succinyl-CoA + ADP + phosphate [RHEA:17661]
  GTP + succinate + CoA = succinyl-CoA + GDP + phosphate [RHEA:22120]
